Organism: Oryza sativa ssp. indica
Source: MapMan bin assignment (PLAZA 5.0)

TRNA dihydrouridine synthase (3):
OsR498G0407924400.01, OsR498G0407484100.01, OsR498G0613296000.01

MapMan bin: RNA processing > RNA modification > dihydrouridylation
Identifier: 16.5.4
Parent bin: RNA processing > RNA modification
Child terms with annotated genes: RNA processing > RNA modification > dihydrouridylation > tRNA dihydrouridine synthase (3)
